Predicted complex ERI3-SPX-VWC2L
Organism: Homo sapiens
Complex Portal accession: CPX-14738

Components:
- VWC2L (von Willebrand factor C domain-containing protein 2-like, UniProt B2RUY7)
- ERI3 (ERI1 exoribonuclease 3, UniProt O43414)
- SPX (Spexin, UniProt Q9BT56)

hu.MAP: huMAP3_03590.1
Evidence: machine learning method evidence used in automatic assertion (ECO:0008004)